Organism: Erigeron canadensis
Source: MapMan bin assignment (PLAZA 5.0)

Genes assigned to this bin (1):
- ECA238G0809

MapMan bin: Coenzyme metabolism > chlorophyll metabolism > chlorophyll biosynthesis > magnesium-chelatase complex > component CHLD
Identifier: 7.13.1.1.1
Parent bin: Coenzyme metabolism > chlorophyll metabolism > chlorophyll biosynthesis > magnesium-chelatase complex
